Vesicle trafficking > post-Golgi trafficking > clathrin coated vesicle (CCV) machinery > AP-4 vacuole cargo adaptor complex > medium subunit mu (AP4M)
Asparagus officinalis, MapMan bin assignment (PLAZA 5.0)

Identifier: 22.3.1.5.3
Parent bin: Vesicle trafficking > post-Golgi trafficking > clathrin coated vesicle (CCV) machinery > AP-4 vacuole cargo adaptor complex

Genes assigned to this bin (1):
- evm.TU.AsparagusV1_03.1901.V1.1
